16S rRNA modification in Abyssogena phaseoliformis symbiont OG214

Genome GCF_016592595.1 (Gammaproteobacteria); 12 of 16 orthologous groups present.

- RsmA, 16S rRNA A1518 and A1519 N6-dimethyltransferase RsmA/KsgA/DIM1 (COG0030; EC 2.1.1.182): CVPH_RS04350 (WP_201342281.1, 250 aa)
- RsmB, 16S rRNA C967 or C1407 C5-methylase, RsmB/RsmF family (COG0144; EC 2.1.1.176): CVPH_RS09865 (WP_225879735.1, 65 aa), CVPH_RS09875 (WP_225879736.1, 61 aa), CVPH_RS09880 (WP_225879737.1, 175 aa)
- RsmC, 16S rRNA G1207 or 23S rRNA G1835 methylase RsmC/RlmG (COG2813; EC 2.1.1.172;EC 2.1.1.174): CVPH_RS02175 (WP_201341882.1, 195 aa)
- RsmD, 16S rRNA G966 N2-methylase RsmD (COG0742; EC 2.1.1.171): CVPH_RS01945 (WP_225879764.1, 202 aa)
- RsmE, 16S rRNA U1498 N3-methylase RsmE (COG1385; EC 2.1.1.193): CVPH_RS10310 (WP_225879687.1, 79 aa)
- RsmG, 16S rRNA G527 N7-methylase RsmG (COG0357; EC 2.1.1.170): CVPH_RS08715 (WP_201341343.1, 203 aa)
- RmsH, 16S rRNA C1402 N4-methylase RsmH (COG0275; EC 2.1.1.199): CVPH_RS01560 (WP_201341790.1, 307 aa)
- RsmI, 16S rRNA C1402 (ribose-2'-O) methylase RsmI (COG0313; EC 2.1.1.198): CVPH_RS08775 (WP_201341352.1, 276 aa)
- RimM, 16S rRNA maturation factor RimM (COG0806): CVPH_RS07565 (WP_201342456.1, 174 aa)
- RsuA, 16S rRNA U516 or 23S rRNA U2605 pseudouridylate synthase RsuA (COG1187; EC 5.4.99.19): CVPH_RS01865 (WP_201341828.1, 242 aa)
- YbeY, 16S rRNA maturation RNase YbeY (COG0319): CVPH_RS08130 (WP_201341246.1, 145 aa)
- RlmE, 16S rRNA U1369 methylase RlmE/FtsJ (COG0293): CVPH_RS02000 (WP_201341852.1, 207 aa)
Not found in this genome: IMP4 (COG2136), Nop10 (COG2260), Tsr3 (COG2042), GAR1 (COG3277)
